Protein export - Streptomyces tirandamycinicus
KEGG pathway stir03060
Organism: Streptomyces tirandamycinicus (Prokaryotes > Bacteria > Actinomycetota > Streptomyces)
Projected from a reference pathway through KEGG orthologs, so not all of it need apply to this organism.
Class: Genetic Information Processing > Folding, sorting and degradation

The protein export is the active transport of proteins from the cytoplasm to the exterior of the cell, or to the periplasmic compartment in Gram-negative bacteria. The sec dependent pathway is the general protein export system that transports newly synthesized proteins into or across the cell membrane. The translocation channel is formed from a conserved trimeric membrane protein complex, called the Sec61/SecY complex. The twin-arginine translocation (Tat) pathway is another protein transport system that transports folded proteins in bacteria, archaea, and chloroplasts. Many Tat systems comprise three functionally different membrane proteins, TatA, TatB, and TatC, but TatA and TatE seem to have overlapping functions, with TatA having by far the more important role.

## Genes
  DDW44_18100: preprotein translocase subunit SecY [K03076]
  DDW44_17900: preprotein translocase subunit SecE [K03073]
  DDW44_02930: preprotein translocase subunit SecG [K03075]
  secD (DDW44_11565): protein translocase subunit SecD [K03072]
  DDW44_11560: protein translocase subunit SecF [K03074]
  DDW44_12635: protein translocase subunit SecD [K12257]
  yajC (DDW44_11570): preprotein translocase subunit YajC [K03210]
  DDW44_09400: hypothetical protein [K03217]
  DDW44_15055: membrane protein insertase YidC [K03217]
  DDW44_10050: preprotein translocase subunit SecA [K03070; EC 7.4.2.8]
  DDW44_22170: signal recognition particle protein [K03106; EC 3.6.5.4]
  ffs (DDW44_14275): signal recognition particle sRNA small type [K01983]
  ffs (DDW44_14325): signal recognition particle sRNA small type [K01983]
  DDW44_22140: signal recognition particle-docking protein FtsY [K03110]
  DDW44_03960: hypothetical protein [K01551; EC 7.3.2.7, 7.3.-.-]
  DDW44_00365: hypothetical protein [K03116]
  DDW44_02195: twin-arginine translocase TatA/TatE family subunit [K03116]
  DDW44_13200: twin-arginine translocase TatA/TatE family subunit [K03116]
  DDW44_13195: hypothetical protein [K03117]
  DDW44_20025: Sec-independent protein translocase TatB [K03117]
  tatC (DDW44_02190): twin-arginine translocase subunit TatC [K03118]
  lepB (DDW44_22215): signal peptidase I [K03100; EC 3.4.21.89]
  lepB (DDW44_22225): signal peptidase I [K03100; EC 3.4.21.89]
  lepB (DDW44_22230): signal peptidase I [K03100; EC 3.4.21.89]
  DDW44_03620: signal peptidase II [K03101; EC 3.4.23.36]
